MapMan bin: Amino acid metabolism > biosynthesis > shikimate family > tryptophan
Species: Helianthus annuus
Database: MapMan bin assignment (PLAZA 5.0)
Identifier: 4.1.5.3
Parent bin: Amino acid metabolism > biosynthesis > shikimate family
Child terms with annotated genes: Amino acid metabolism > biosynthesis > shikimate family > tryptophan > anthranilate synthase heterodimer (6); Amino acid metabolism > biosynthesis > shikimate family > tryptophan > anthranilate phosphoribosyltransferase (2); Amino acid metabolism > biosynthesis > shikimate family > tryptophan > phosphoribosyanthranilate isomerase (2); Amino acid metabolism > biosynthesis > shikimate family > tryptophan > indole-3-glycerol phosphate synthase (2); Amino acid metabolism > biosynthesis > shikimate family > tryptophan > tryptophan synthase heterodimer (2)

Amino acid metabolism > biosynthesis > shikimate family > tryptophan > anthranilate synthase heterodimer (6):
HanXRQChr08g0208591, HanXRQChr08g0222151, HanXRQChr08g0224861, HanXRQChr08g0229521, HanXRQChr12g0366151, HanXRQChr12g0370561

Amino acid metabolism > biosynthesis > shikimate family > tryptophan > anthranilate phosphoribosyltransferase (2):
HanXRQChr09g0251391, HanXRQChr09g0254931

Amino acid metabolism > biosynthesis > shikimate family > tryptophan > phosphoribosyanthranilate isomerase (2):
- HanXRQChr08g0222401
- HanXRQChr10g0286871

Amino acid metabolism > biosynthesis > shikimate family > tryptophan > indole-3-glycerol phosphate synthase (2):
HanXRQChr10g0306821 HanXRQChr11g0329411

Amino acid metabolism > biosynthesis > shikimate family > tryptophan > tryptophan synthase heterodimer (2):
- HanXRQChr01g0006881
- HanXRQChr03g0077501
